# Cell cycle organisation > cytokinesis > phragmoplast microtubule organization > microtubule-associated protein (MAP65-3)

Organism: Trifolium pratense
Source: MapMan bin assignment (PLAZA 5.0)

Genes assigned to this bin (3):
- TPR.G10661
- TPR.G16634
- TPR.G36327

Identifier: 13.4.3.5
Parent bin: Cell cycle organisation > cytokinesis > phragmoplast microtubule organization
